Purine Ribonucleosides Degradation (SMP0489854)

Organism: Escherichia coli O113:H21
Category: Metabolite Pathway / Metabolic
Propagated by homology from SMP0002088

Description
Purine ribonucleoside degradation leads to the production of alpha-D-ribose-1-phosphate. Xanthosine is transported into the cytosol through a xapB. Once in the cytosol xanthosine interacts with phosphate through a xanthosine phosphorylase resulting in the release of a xanthine and a alpha-D-ribose-1-phosphate. Adenosine is transported through a nupC or a nupG transporter, once inside the cytosol it can either react with a phosphate through a adenosine phosphorylase resultin in the release of a adenine and an alpha-D-ribose-1-phosphate. Adenosine reacts with water and hydrogen ion through a adenosine deaminase resulting in the release of ammonium and inosine. Inosine reacts with phosphate through a inosine phosphorylase resulting in the release of a hypoxanthine and an alpha-D-ribose-1-phosphate. Guanosine reacts with a phosphate through a guanosine phosphorylase resulting in the release of a guanine and a alpha-D-ribose-1-phosphate.

Reactions among these elements
1. D-Ribose 5-phosphate => Ribose 1-phosphate; catalyst:  phosphopentomutase

Compounds and other labels in the diagram
Adenine; Adenosine; Ammonium; D-Ribose 5-phosphate; diphosphate; Guanine; Guanosine; Hydrogen Ion; Hypoxanthine; Inosine; Magnesium; Phosphate; phosphopentomutase; Phosphoribosyl pyrophosphate; Ribose 1-phosphate; Water; Xanthine; Xanthosine; Xanthylic acid

References
PMID 7610040, PMID 9278503, PMID 16738553